One subsystem of AGORA2 Selenomonas bovis DSM 23594, a genome-scale metabolic model of Selenomonas bovis DSM 23594, version 2.01: 6 reactions and 9 genes.

1. glutamate racemase, EC 5.1.1.3
   D-Glutamate ⇌ L-glutamate  (cytosol)
   Genes: F599_RS0107805

2. 4-aminobutyrate transaminase, EC 2.6.1.19
   4-Aminobutanoate + 2-Oxoglutarate ⇌ L-glutamate + Succinic semialdehyde  (cytosol)
   Genes: F599_RS0108295

3. Glutamine Synthetase, EC 6.3.1.2
   ATP + L-glutamate + Ammonium → ADP + L-glutamine + proton + hydrogenphosphate  (cytosol)
   Genes: F599_RS0109845

4. glutaminase, EC 1.4.1.13, 1.4.7.1, 3.5.1.2, 3.5.1.38, 4.3.3.6, 6.3.4.2, 6.3.5.2, 6.3.5.4, 6.3.5.5
   L-glutamine + Water → L-glutamate + Ammonium  (cytosol)
   Genes: F599_RS13460

5. glutamate dehydrogenase (NADP), EC 1.4.1.4
   L-glutamate + Water + Nicotinamide adenine dinucleotide phosphate ⇌ 2-Oxoglutarate + proton + Nicotinamide adenine dinucleotide phosphate - reduced + Ammonium  (cytosol)
   Genes: F599_RS0107575

6. L-Glutamate:NADP+ oxidoreductase (transaminating), EC 1.4.1.13
   2 L-glutamate + Nicotinamide adenine dinucleotide phosphate ⇌ 2-Oxoglutarate + L-glutamine + proton + Nicotinamide adenine dinucleotide phosphate - reduced  (cytosol)
   Genes: F599_RS0110170 and (F599_RS0106300 or F599_RS0110165 or F599_RS0104950)

Genes: F599_RS0108295, F599_RS0109845, F599_RS0107575, F599_RS13460, F599_RS0110170, F599_RS0106300, F599_RS0110165, F599_RS0104950, F599_RS0107805

Subsystem: Glutamate metabolism